Polypeptide chain elongation in Paenibacillus dendrobii

Class: Protein biosynthesis. Proteins placed by automatic annotation (unreviewed entries).

Other members. Genes: efp (GRF59_15615, A0A7X3LGR4)
